L-cysteine biosynthesis in Mesocricetibacter intestinalis

Class: Amino-acid biosynthesis. Proteins placed by automatic annotation (unreviewed entries).

Sub-pathway: L-cysteine from L-serine
Step 1 of 2: serine O-acetyltransferase (EC 2.3.1.30). Genes: EDC45_1296 (A0A4R6VC31)
  L-serine + acetyl-CoA = O-acetyl-L-serine + CoA [RHEA:24560]
Step 2 of 2: cysteine synthase (EC 2.5.1.47). Genes: EDC45_0271 (A0A4R6VCH5)
  O-acetyl-L-serine + hydrogen sulfide = L-cysteine + acetate [RHEA:14829]
